O-Antigen nucleotide sugar biosynthesis - Veillonella atypica
KEGG pathway vat00541
Organism: Veillonella atypica (Prokaryotes > Bacteria > other Bacillota > Veillonella)
Derived from the reference map by orthology, which does not show that the pathway is active here.
Class: Metabolism > Glycan biosynthesis and metabolism

[ADP-LDmanHep biosynthesis, sedoheptulose-7P => ADP-LDmanHep (module M00064, complete in this genome)]
1) Sedoheptulose 7-phosphate <=> D-glycero-beta-D-manno-Heptose 7-phosphate (R05645, EC 5.3.1.28). Catalysed by D-sedoheptulose 7-phosphate isomerase: B7L28_03600.
2) D-glycero-beta-D-manno-Heptose 7-phosphate => D-glycero-beta-D-manno-Heptose 1,7-bisphosphate. ATP + D-glycero-beta-D-manno-Heptose 7-phosphate <=> ADP + D-glycero-beta-D-manno-Heptose 1,7-bisphosphate (R05646, EC 2.7.1.167). Catalysed by D-beta-D-heptose 7-phosphate kinase / D-beta-D-heptose 1-phosphate adenosyltransferase: B7L28_03605.
3) D-glycero-beta-D-manno-Heptose 1,7-bisphosphate => D-glycero-beta-D-manno-Heptose 1-phosphate. D-glycero-beta-D-manno-Heptose 1,7-bisphosphate + H2O <=> D-glycero-beta-D-manno-Heptose 1-phosphate + Orthophosphate (R05647, EC 3.1.3.82). Catalysed by D-glycero-D-manno-heptose 1,7-bisphosphate phosphatase: B7L28_03615.
4) D-glycero-beta-D-manno-Heptose 1-phosphate => ADP-D-glycero-beta-D-manno-heptose. ATP + D-glycero-beta-D-manno-Heptose 1-phosphate <=> Diphosphate + ADP-D-glycero-beta-D-manno-heptose (R05644, EC 2.7.7.70). Catalysed by D-beta-D-heptose 7-phosphate kinase / D-beta-D-heptose 1-phosphate adenosyltransferase: B7L28_03605.
5) ADP-D-glycero-beta-D-manno-heptose <=> ADP-L-glycero-beta-D-manno-heptose (R05176, EC 5.1.3.20). Catalysed by ADP-L-glycero-D-manno-heptose 6-epimerase: B7L28_03610.

[CMP-KDO biosynthesis, ribulose-5P => CMP-KDO (module M00063, complete in this genome)]
1) D-Ribulose 5-phosphate <=> D-Arabinose 5-phosphate. D-Arabinose 5-phosphate <=> D-Ribulose 5-phosphate (R01530, EC 5.3.1.13). Catalysed by arabinose-5-phosphate isomerase: B7L28_02810.
2) D-Arabinose 5-phosphate => 3-Deoxy-D-manno-octulosonate 8-phosphate. 3-Deoxy-D-manno-octulosonate 8-phosphate + Orthophosphate <=> Phosphoenolpyruvate + D-Arabinose 5-phosphate + H2O (R03254, EC 2.5.1.55). Catalysed by 2-dehydro-3-deoxyphosphooctonate aldolase (KDO 8-P synthase): B7L28_02805.
3) 3-Deoxy-D-manno-octulosonate 8-phosphate => 3-Deoxy-D-manno-octulosonate. 3-Deoxy-D-manno-octulosonate 8-phosphate + H2O <=> 3-Deoxy-D-manno-octulosonate + Orthophosphate (R03350, EC 3.1.3.45). Catalysed by 3-deoxy-D-manno-octulosonate 8-phosphate phosphatase (KDO 8-P phosphatase): B7L28_02815.
4) 3-Deoxy-D-manno-octulosonate => CMP-3-deoxy-D-manno-octulosonate. CTP + 3-Deoxy-D-manno-octulosonate <=> Diphosphate + CMP-3-deoxy-D-manno-octulosonate (R03351, EC 2.7.7.38). Catalysed by 3-deoxy-manno-octulosonate cytidylyltransferase (CMP-KDO synthetase): B7L28_02800.

[GDP-DDmanHep biosynthesis, sedoheptulose-7P => GDP-DDmanHep (module M01028, partly present)]
1) Sedoheptulose 7-phosphate <=> D-glycero-alpha-D-manno-Heptose 7-phosphate (R09769, EC 5.3.1.28). Catalysed by D-sedoheptulose 7-phosphate isomerase: B7L28_03600.
2) D-glycero-alpha-D-manno-Heptose 7-phosphate => D-glycero-alpha-D-manno-Heptose 1,7-bisphosphate. Reaction R09770. No gene is listed for this step.
3) D-glycero-alpha-D-manno-Heptose 1,7-bisphosphate => D-glycero-alpha-D-manno-Heptose 1-phosphate. D-glycero-alpha-D-manno-Heptose 1,7-bisphosphate + H2O <=> D-glycero-alpha-D-manno-Heptose 1-phosphate + Orthophosphate (R09771, EC 3.1.3.83). Catalysed by D-glycero-D-manno-heptose 1,7-bisphosphate phosphatase: B7L28_03615.
4) D-glycero-alpha-D-manno-Heptose 1-phosphate => GDP-D-glycero-alpha-D-manno-heptose. Reaction R09772. No gene is listed for this step.

[Further reactions]
UDP-glucose => UDP-glucuronate. UDP-glucose + H2O + 2 NAD+ <=> UDP-glucuronate + 2 NADH + 2 H+ (R00286, EC 1.1.1.22). Catalysed by UDPglucose 6-dehydrogenase: B7L28_03285.
UDP-2-acetamido-4-dehydro-2,6-dideoxyglucose => UDP-2-acetamido-4-amino-2,4,6-trideoxy-D-galactose. UDP-2-acetamido-4-dehydro-2,6-dideoxyglucose + L-Glutamate <=> UDP-2-acetamido-4-amino-2,4,6-trideoxy-D-galactose + 2-Oxoglutarate (R13442, EC 2.6.1.-). Catalysed by UDP-4-amino-4,6-dideoxy-N-acetyl-beta-L-altrosamine / UDP-2-acetamido-4-dehydro-2,6-dideoxyglucose transaminase: B7L28_03230.
UDP-N-acetyl-alpha-D-glucosamine <=> UDP-N-acetyl-D-mannosamine (R00420, EC 5.1.3.14). Catalysed by UDP-N-acetylglucosamine 2-epimerase (non-hydrolysing): B7L28_07870.
D-Glucose 1-phosphate <=> UDP-glucose. UTP + D-Glucose 1-phosphate <=> Diphosphate + UDP-glucose (R00289, EC 2.7.7.9). Catalysed by UTP--glucose-1-phosphate uridylyltransferase: B7L28_03125.
N-Acetyl-alpha-D-glucosamine 1-phosphate => UDP-N-acetyl-alpha-D-glucosamine. UTP + N-Acetyl-alpha-D-glucosamine 1-phosphate <=> Diphosphate + UDP-N-acetyl-alpha-D-glucosamine (R00416, EC 2.7.7.23). Catalysed by bifunctional UDP-N-acetylglucosamine pyrophosphorylase / glucosamine-1-phosphate N-acetyltransferase: B7L28_02920.

[Modules complete in this genome]
CMP-KDO biosynthesis, ribulose-5P => CMP-KDO (M00063)
ADP-LDmanHep biosynthesis, sedoheptulose-7P => ADP-LDmanHep (M00064)
